# Cell cycle organisation > mitosis and meiosis > meiotic recombination > meiotic crossover > class II interference-insensitive crossover pathway > MUS81-independent pathway

Organism: Petunia axillaris
Source: MapMan bin assignment (PLAZA 5.0)

Cell cycle organisation > mitosis and meiosis > meiotic recombination > meiotic crossover > class II interference-insensitive crossover pathway > MUS81-independent pathway > endonuclease (FAN1) (1):
Peaxi162Scf00286g00338

Cell cycle organisation > mitosis and meiosis > meiotic recombination > meiotic crossover > class II interference-insensitive crossover pathway > MUS81-independent pathway > meiotic crossover formation factor (FANCD2) (1):
Peaxi162Scf00647g00012

Cell cycle organisation > mitosis and meiosis > meiotic recombination > meiotic crossover > class II interference-insensitive crossover pathway > MUS81-independent pathway > crosslink repair helicase (HRQ1) (1):
Peaxi162Scf00017g03272

Identifier: 13.3.5.5.2.2
Parent bin: Cell cycle organisation > mitosis and meiosis > meiotic recombination > meiotic crossover > class II interference-insensitive crossover pathway
Child terms with annotated genes: Cell cycle organisation > mitosis and meiosis > meiotic recombination > meiotic crossover > class II interference-insensitive crossover pathway > MUS81-independent pathway > endonuclease (FAN1) (1); Cell cycle organisation > mitosis and meiosis > meiotic recombination > meiotic crossover > class II interference-insensitive crossover pathway > MUS81-independent pathway > meiotic crossover formation factor (FANCD2) (1); Cell cycle organisation > mitosis and meiosis > meiotic recombination > meiotic crossover > class II interference-insensitive crossover pathway > MUS81-independent pathway > crosslink repair helicase (HRQ1) (1)
